Organism: Actinophytocola oryzae. Proteins placed by automatic annotation (unreviewed entries).

Sub-pathway: iminoaspartate from L-aspartate (oxidase route)
Step 1 of 1: L-aspartate oxidase (EC 1.4.3.16). Genes: CLV71_111212 (A0A4R7VB56)
  L-aspartate + O2 = iminosuccinate + H2O2 [RHEA:25876]

Sub-pathway: nicotinate D-ribonucleotide from nicotinate
Step 1 of 1: nicotinate phosphoribosyltransferase (EC 6.3.4.21). Genes: CLV71_105364 (A0A4R7VRE6)
  5-phospho-alpha-D-ribose 1-diphosphate + nicotinate + ATP + H2O = nicotinate beta-D-ribonucleotide + ADP + phosphate + diphosphate [RHEA:36163]

Sub-pathway: nicotinate D-ribonucleotide from quinolinate
Step 1 of 1: nicotinate-nucleotide diphosphorylase (carboxylating) (EC 2.4.2.19). Genes: CLV71_111211 (A0A4R7VB53)
  nicotinate beta-D-ribonucleotide + CO2 + diphosphate = quinolinate + 5-phospho-alpha-D-ribose 1-diphosphate + 2 H(+) [RHEA:12733]

Sub-pathway: deamido-NAD(+) from nicotinate D-ribonucleotide
Step 1 of 1: nicotinate-nucleotide adenylyltransferase (EC 2.7.7.18). Genes: nadD (CLV71_12677, A0A4R7UWQ8)
  nicotinate beta-D-ribonucleotide + ATP + H(+) = deamido-NAD(+) + diphosphate [RHEA:22860]

Sub-pathway: NAD(+) from deamido-NAD(+) (L-Gln route)
Step 1 of 1: NAD(+) synthase (glutamine-hydrolyzing) (EC 6.3.5.1). Genes: nadE (CLV71_1299, A0A4R7UR65), nadE (CLV71_10812, A0A4R7VH58)
  deamido-NAD(+) + L-glutamine + ATP + H2O = L-glutamate + AMP + diphosphate + NAD(+) + H(+) [RHEA:24384]

Not placed at a step:
Other members. Genes: CLV71_111213 (A0A4R7VBB3)

Pathway: NAD(+) biosynthesis (cofactor biosynthesis) in Actinophytocola oryzae.
